Organism: Streptomyces lasalocidi. Proteins placed by automatic annotation (unreviewed entries).

Other members. Genes: E4U91_26405 (A0A4V6AXM1)

Pathway: alginate biosynthesis (glycan biosynthesis) in Streptomyces lasalocidi.
